MapMan bin: Chromatin organisation > nucleosome remodeling > INO80 chromatin remodeling complex > component ARP5
Species: Glycine max
Database: MapMan bin assignment (PLAZA 5.0)
Identifier: 12.4.3.2
Parent bin: Chromatin organisation > nucleosome remodeling > INO80 chromatin remodeling complex

Genes assigned to this bin (4):
- LOC100790295 (actin-related protein 5)
- LOC100804305 (actin-related protein 5)
- LOC100808396 (actin-related protein 5)
- LOC100813421 (actin-related protein 5)
